A KEGG organism pathway
Organism: Streptomyces gilvosporeus (Prokaryotes > Bacteria > Actinomycetota > Streptomyces)
Derived from the reference map by orthology, which does not show that the pathway is active here.

## Genes
* B1H19_32765: laminin G [K01186; EC 3.2.1.18]
* B1H19_13200: alpha-sialidase [K01186; EC 3.2.1.18]
* B1H19_08245: neuramidase [K01186; EC 3.2.1.18]
* B1H19_35070: beta-galactosidase [K01190; EC 3.2.1.23]
* B1H19_16300: beta-N-acetylhexosaminidase [K12373; EC 3.2.1.52]
* B1H19_25455: beta-N-acetylglucosaminidase [K12373; EC 3.2.1.52]
* B1H19_15650: beta-N-acetylhexosaminidase [K12373; EC 3.2.1.52]
* B1H19_36305: alpha-mannosidase [K01191; EC 3.2.1.24]
* B1H19_34690: glucosylceramidase [K01201; EC 3.2.1.45]

Name of this pathway: Other glycan degradation - Streptomyces gilvosporeus
KEGG pathway sgv00511
Class: Metabolism > Glycan biosynthesis and metabolism
